Chromatin organisation > post-translational histone modification > PRC1 bifunctional histone ubiquitination and methylation reader complex > associated factors
Physcomitrium patens, MapMan bin assignment (MapMan store resource 542)

Identifier: 12.3.4.2
Parent bin: Chromatin organisation > post-translational histone modification > PRC1 bifunctional histone ubiquitination and methylation reader complex
Child terms with annotated genes: Chromatin organisation > post-translational histone modification > PRC1 bifunctional histone ubiquitination and methylation reader complex > associated factors > methylation reader (SHL/EBS) (8); Chromatin organisation > post-translational histone modification > PRC1 bifunctional histone ubiquitination and methylation reader complex > associated factors > methylation reader (Alfin) (8); Chromatin organisation > post-translational histone modification > PRC1 bifunctional histone ubiquitination and methylation reader complex > associated factors > regulatory protein (VAL) (2)

Chromatin organisation > post-translational histone modification > PRC1 bifunctional histone ubiquitination and methylation reader complex > associated factors > methylation reader (SHL/EBS) (8):
pp3c2_7400v3.1 pp3c4_21200v3.1 pp3c12_7090v3.1 pp3c13_4610v3.1 pp3c1_31190v3.1 pp3c2_7410v3.1 pp3c9_19210v3.1 pp3c6_15430v3.1

Chromatin organisation > post-translational histone modification > PRC1 bifunctional histone ubiquitination and methylation reader complex > associated factors > methylation reader (Alfin) (8):
pp3c11_7230v3.1, pp3c11_7250v3.1, pp3c1_8820v3.1, pp3c2_31290v3.1, pp3c5_5030v3.1, pp3c6_24360v3.1, pp3c6_29020v3.1, pp3c7_26020v3.1

Chromatin organisation > post-translational histone modification > PRC1 bifunctional histone ubiquitination and methylation reader complex > associated factors > regulatory protein (VAL) (2):
- pp3c7_7990v3.1
- pp3c11_21940v3.1
